Organism: Melipona quadrifasciata. Proteins placed by automatic annotation (unreviewed entries).

Sub-pathway: S-adenosyl-L-methionine from L-methionine
Step 1 of 1: methionine adenosyltransferase (EC 2.5.1.6). Genes: WN51_09243 (A0A0M9A7Q9)
  L-methionine + ATP + H2O = S-adenosyl-L-methionine + phosphate + diphosphate [RHEA:21080]

Pathway: S-adenosyl-L-methionine biosynthesis (amino-acid biosynthesis) in Melipona quadrifasciata.
